Energy dependent regulation of mTOR by LKB1-AMPK

Organism: Canis familiaris
Source: Reactome R-CFA-380972; GO: regulation of cell cycle (GO:0051726)

Inferred computationally, by protein orthology, from the curated human pathway; names of forms and residue numbers follow that pathway's proteins.

PMID: 17613433, 17010524, 17712357

Parent pathway: MTOR signalling

Steps, following the curated links (steps without a link are placed after those that make their inputs):

Step 1. LKB1 forms a trimeric complex with STRAD and MO25
Reaction: STK11 + STRAD + MO25 -> LKB1:STRAD:MO25
Takes place in: cytosol
Where:
  STRAD = any of STRADA, STRADB
  MO25 = any of CAB39, CAB39L
  LKB1:STRAD:MO25 = complex of STK11, STRAD, MO25
PMID: 12805220, 14517248
Next: step 2

Step 2. Activation of cytosolic AMPK by phosphorylation
Reaction: AMPK heterotrimer + ATP -> p-AMPK heterotrimer + ADP
Takes place in: cytosol
Catalyst: LKB1:STRAD:MO25, protein serine/threonine kinase activity (active unit: STK11) (EC 2.7.11.-)
Positive regulators: AMP
Where:
  AMPK heterotrimer = complex of AMPK gamma, AMPK beta, PRKAA2
  AMPK gamma = any of PRKAG1, PRKAG2, PRKAG3
  AMPK beta = any of PRKAB1, PRKAB2
  p-AMPK heterotrimer = complex of AMPK gamma, phospho-PRKAA2, AMPK beta
  phospho-PRKAA2: with O-phospho-L-threonine at 172
PMID: 16054041, 15579580, 11018120, 14614828, 8779952, 14985505, 15889149, 17486097, 11797013, 14511394, 17712357
Next: step 3, step 7
Leads on, in another pathway, to: pAMPK inactivates ACACB, inhibiting malonyl-CoA synthesis (in Carnitine shuttle)

Step 3. Phosphorylated AMPK binds AMP
Reaction: p-AMPK heterotrimer + AMP -> p-AMPK heterotrimer:AMP
Takes place in: cytosol
Catalyst: p-AMPK heterotrimer, AMP binding (active unit: AMPK gamma)
Where:
  p-AMPK heterotrimer:AMP = complex of p-AMPK heterotrimer, AMP
PMID: 16943194, 8549768
Next: step 6, step 4
Leads on, in another pathway, to: pAMPK inactivates ACACB, inhibiting malonyl-CoA synthesis (in Carnitine shuttle); p-AMPK:AMP phosphorylates Raptor in the MTORC1 complex (in Macroautophagy)

Step 4. p-AMPK phosphorylates TSC1:TSC2
Reaction: ATP [cytosol] + TSC1:TSC2 [cytosol] -> TSC1:p-S1387-TSC2 [plasma membrane] + ADP [cytosol]
Catalyst: p-AMPK heterotrimer:AMP [cytosol], AMP-activated protein kinase activity (EC 2.7.11.1)
Where:
  TSC1:TSC2 = complex of TSC2, TSC1
  TSC1:p-S1387-TSC2 = complex of phospho-TSC2 {O-phospho-L-serine at 1387}, TSC1
PMID: 17277771, 14651849, 17386266
Follows, from another pathway: Formation of TSC1:TSC2 complex (in TP53 Regulates Metabolic Genes)
Leads on, in another pathway, to: Rheb in the MTORC1 complex hydrolyses GTP (in Macroautophagy)

Step 5. RHEB in mTORC1:RHEB:GTP hydrolyses GTP
Reaction: Active mTORC1 complex [lysosomal membrane] -> mTORC1:Ragulator:Rag:GNP:RHEB:GDP [lysosomal membrane] + Pi [cytosol]
Catalyst: Active mTORC1 complex [lysosomal membrane], GTPase activity (active unit: RHEB) (EC 3.6.5.-)
Positive regulators: TSC1:p-S1387-TSC2 [plasma membrane]
Where:
  Active mTORC1 complex = complex of mTORC1:Ragulator:RagA,B:GTP:RagC,D:GDP:SLC38A9, RHEB:GTP
  mTORC1:Ragulator:RagA,B:GTP:RagC,D:GDP:SLC38A9 = complex of Ragulator:RagA,B:GTP:RagC,D:GDP:SLC38A9, mTORC1
  Ragulator:RagA,B:GTP:RagC,D:GDP:SLC38A9 = complex of SLC38A9, Ragulator:RagA,B:GTP:RagC,D:GDP
  Ragulator:RagA,B:GTP:RagC,D:GDP = complex of Ragulator, RagA,B:GTP:RagC,D:GDP
  Ragulator = complex of LAMTOR1, LAMTOR3, LAMTOR5, LAMTOR2, LAMTOR4
  RagA,B:GTP:RagC,D:GDP = complex of RRAGA, RRAGB:GTP, RRAGC,RRAGD:GDP
  RRAGA, RRAGB:GTP = any of RRAGA:GTP, RRAGB:GTP
  RRAGA:GTP = complex of RRAGA, GTP
  RRAGB:GTP = complex of GTP, RRAGB
  RRAGC,RRAGD:GDP = any of RRAGC:GDP, RRAGD:GDP
  RRAGC:GDP = complex of GDP, RRAGC
  RRAGD:GDP = complex of RRAGD, GDP
  mTORC1 = complex of RPTOR, MTOR, MLST8
  RHEB:GTP = complex of RHEB, GTP
  mTORC1:Ragulator:Rag:GNP:RHEB:GDP = complex of mTORC1:Ragulator:RagA,B:GTP:RagC,D:GDP:SLC38A9, RHEB:GDP
  RHEB:GDP = complex of GDP, RHEB
PMID: 12820960, 12906785, 12869586
Follows, from another pathway: GTP loading by Rheb (in MTOR signalling)
Leads on, in another pathway, to: GTP loading by Rheb (in MTOR signalling)

Step 6. AMPK phosphorylates Raptor in the mTORC1 complex
Reaction: Active mTORC1 complex [lysosomal membrane] + 2 ATP [cytosol] -> mTORC1 with p-S722,S792-RPTOR:Ragulator:Rag:GNP:RHEB:GTP [lysosomal membrane] + 2 ADP [cytosol]
Catalyst: p-AMPK heterotrimer:AMP [cytosol], AMP-activated protein kinase activity (EC 2.7.11.1)
Where:
  mTORC1 with p-S722,S792-RPTOR:Ragulator:Rag:GNP:RHEB:GTP = complex of mTORC1 with p-RPTOR:Ragulator:Rag:GNP, RHEB:GTP
  mTORC1 with p-RPTOR:Ragulator:Rag:GNP = complex of Ragulator:RagA,B:GTP:RagC,D:GDP:SLC38A9, mTORC1 with p-S722,S792-RPTOR
  mTORC1 with p-S722,S792-RPTOR = complex of MTOR, MLST8, phospho-RPTOR
  phospho-RPTOR: with O-phospho-L-serine at 722, O-phospho-L-serine at 792
PMID: 18439900

Step 7. AMPK is dephosphorylated
Reaction: H2O + p-AMPK heterotrimer -> AMPK heterotrimer + Pi
Takes place in: cytosol
Catalyst: PPM1A, protein serine/threonine phosphatase activity (EC 3.1.3.16)
PMID: 16943194, 8549768

Members (28): CAB39, CAB39L, LAMTOR1, LAMTOR2, LAMTOR3, LAMTOR4, LAMTOR5, MLST8, MTOR, PPM1A, PRKAA2, PRKAB1, PRKAB2, PRKAG1, PRKAG2, PRKAG3, RHEB, RPTOR, RRAGA, RRAGB, RRAGC, RRAGD, SLC38A9, STK11, STRADA, STRADB, TSC1, TSC2